Methylglyoxal Metabolism in Pseudoxanthobacter soli DSM 19599
Subsystem of EMBL GEMs Pseudoxanthobacter soli DSM 19599, a genome-scale metabolic model of Pseudoxanthobacter soli DSM 19599. It holds 6 reactions and 10 genes.
The model file names no subsystems; reactions are grouped by the subsystem or pathway that their identifiers have in BiGG, VMH, KEGG or MetaCyc, so a group may be only a fragment of its pathway.

- Dihydroxyacetone phosphate → Methylglyoxal + Phosphate in the cytosol. Methylglyoxal synthase (EC 4.2.3.3), encoded by WP_073629405.1 (can also be spontaneous).
- H+ + Methylglyoxal + NADPH → Acetol + NADP+ in the cytosol. Aldose reductase (methylglyoxal) (EC 1.1.1.-), encoded by WP_073625960.1 or WP_073626398.1 or WP_073626871.1 or WP_073628694.1 or WP_073630109.1.
- H+ + Methylglyoxal + NADH → D-Lactaldehyde + NAD+ in the cytosol. D-Lactaldehyde:NAD+ 1-oxidoreductase (EC 1.1.1.79), encoded by WP_073630758.1.
- H+ + D-Lactaldehyde + NADH ⇌ (R)-Propane-1,2-diol + NAD+ in the cytosol. Lacaldehyde reductase (R-propane-1,2-diol forming) (EC 1.1.1.77), encoded by WP_073626857.1.
- Reduced glutathione + Methylglyoxal → (R)-S-Lactoylglutathione in the cytosol. Lactoylglutathione lyase (EC 4.4.1.5), encoded by WP_073625860.1.
- H2O + (R)-S-Lactoylglutathione → Reduced glutathione + H+ + D-Lactate in the cytosol. Hydroxyacylglutathione hydrolase (EC 3.1.2.6), encoded by WP_073632053.1.